Organism: Pantoea conspicua. Proteins placed by automatic annotation (unreviewed entries).

Sub-pathway: phenylpyruvate from prephenate
Step 1 of 1: prephenate dehydratase (EC 4.2.1.51); chorismate mutase (EC 5.4.99.5). Genes: HA41_12285 (A0A1X1BUX4)
  prephenate + H(+) = 3-phenylpyruvate + CO2 + H2O [RHEA:21648]
  chorismate = prephenate [RHEA:13897]

Pathway: L-phenylalanine biosynthesis (amino-acid biosynthesis) in Pantoea conspicua.
